Organism: Novacetimonas maltaceti. Proteins placed by automatic annotation (unreviewed entries).

Sub-pathway: AMP from ADP
Step 1 of 1: adenylate kinase (EC 2.7.4.3). Genes: adk (KMAL_09410, A0A2S3W3C1)
  AMP + ATP = 2 ADP [RHEA:12973]

Sub-pathway: AMP from adenine
Step 1 of 1: adenine phosphoribosyltransferase (EC 2.4.2.7). Genes: apt (KMAL_30900, A0A2S3VXG8)
  AMP + diphosphate = 5-phospho-alpha-D-ribose 1-diphosphate + adenine [RHEA:16609]

Pathway: AMP biosynthesis via salvage pathway (purine metabolism) in Novacetimonas maltaceti.
